IMP biosynthesis via de novo pathway in Mobilitalea sibirica

Class: Purine metabolism. Proteins placed by automatic annotation (unreviewed entries).

Sub-pathway: IMP from 5-formamido-1-(5-phospho-D-ribosyl)imidazole-4-carboxamide
Step 1 of 1: IMP cyclohydrolase (EC 3.5.4.10); phosphoribosylaminoimidazolecarboxamide formyltransferase (EC 2.1.2.3). Genes: purH (I5677_00925, A0A8J7H4I5)
  IMP + H2O = 5-formamido-1-(5-phospho-D-ribosyl)imidazole-4-carboxamide [RHEA:18445]
  (6R)-10-formyltetrahydrofolate + 5-amino-1-(5-phospho-beta-D-ribosyl)imidazole-4-carboxamide = 5-formamido-1-(5-phospho-D-ribosyl)imidazole-4-carboxamide + (6S)-5,6,7,8-tetrahydrofolate [RHEA:22192]

Sub-pathway: N(1)-(5-phospho-D-ribosyl)glycinamide from 5-phospho-alpha-D-ribose 1-diphosphate
Step 1 of 2: amidophosphoribosyltransferase (EC 2.4.2.14). Genes: purF (I5677_11625, A0A8J7GZX2)
  5-phospho-beta-D-ribosylamine + L-glutamate + diphosphate = 5-phospho-alpha-D-ribose 1-diphosphate + L-glutamine + H2O [RHEA:14905]
Step 2 of 2: phosphoribosylamine--glycine ligase (EC 6.3.4.13). Genes: purD (I5677_00120, A0A8J7KRH4)
  5-phospho-beta-D-ribosylamine + glycine + ATP = N(1)-(5-phospho-beta-D-ribosyl)glycinamide + ADP + phosphate + H(+) [RHEA:17453]

Sub-pathway: N(2)-formyl-N(1)-(5-phospho-D-ribosyl)glycinamide from N(1)-(5-phospho-D-ribosyl)glycinamide (10-formyl THF route)
Step 1 of 1: phosphoribosylglycinamide formyltransferase 1 (EC 2.1.2.2). Genes: purN (I5677_00115, A0A8J7H797)
  N(1)-(5-phospho-beta-D-ribosyl)glycinamide + (6R)-10-formyltetrahydrofolate = N(2)-formyl-N(1)-(5-phospho-beta-D-ribosyl)glycinamide + (6S)-5,6,7,8-tetrahydrofolate + H(+) [RHEA:15053]

Sub-pathway: 5-amino-1-(5-phospho-D-ribosyl)imidazole from N(2)-formyl-N(1)-(5-phospho-D-ribosyl)glycinamide
Step 2 of 2: phosphoribosylformylglycinamidine cyclo-ligase (EC 6.3.3.1). Genes: purM (I5677_00110, A0A8J7HBJ3)
  2-formamido-N(1)-(5-O-phospho-beta-D-ribosyl)acetamidine + ATP = 5-amino-1-(5-phospho-beta-D-ribosyl)imidazole + ADP + phosphate + H(+) [RHEA:23032]

Sub-pathway: 5-amino-1-(5-phospho-D-ribosyl)imidazole-4-carboxylate from 5-amino-1-(5-phospho-D-ribosyl)imidazole (N5-CAIR route)
Step 1 of 2: 5-(carboxyamino)imidazole ribonucleotide synthase (EC 6.3.4.18). Genes: purK (I5677_12935, A0A8J7HC59)
  5-amino-1-(5-phospho-beta-D-ribosyl)imidazole + hydrogencarbonate + ATP = 5-carboxyamino-1-(5-phospho-D-ribosyl)imidazole + ADP + phosphate + 2 H(+) [RHEA:19317]
Step 2 of 2: 5-(carboxyamino)imidazole ribonucleotide mutase (EC 5.4.99.18). Genes: purE (I5677_12930, A0A8J7KWV2)
  5-carboxyamino-1-(5-phospho-D-ribosyl)imidazole + H(+) = 5-amino-1-(5-phospho-D-ribosyl)imidazole-4-carboxylate [RHEA:13193]

Sub-pathway: 5-amino-1-(5-phospho-D-ribosyl)imidazole-4-carboxamide from 5-amino-1-(5-phospho-D-ribosyl)imidazole-4-carboxylate
Step 1 of 2: phosphoribosylaminoimidazolesuccinocarboxamide synthase (EC 6.3.2.6). Genes: purC (I5677_11630, A0A8J7KWN1)
  5-amino-1-(5-phospho-D-ribosyl)imidazole-4-carboxylate + L-aspartate + ATP = (2S)-2-[5-amino-1-(5-phospho-beta-D-ribosyl)imidazole-4-carboxamido]succinate + ADP + phosphate + 2 H(+) [RHEA:22628]
Step 2 of 2: adenylosuccinate lyase (EC 4.3.2.2). Genes: I5677_11615 (A0A8J7HD16)
  (2S)-2-[5-amino-1-(5-phospho-beta-D-ribosyl)imidazole-4-carboxamido]succinate = 5-amino-1-(5-phospho-beta-D-ribosyl)imidazole-4-carboxamide + fumarate [RHEA:23920]
  N(6)-(1,2-dicarboxyethyl)-AMP = fumarate + AMP [RHEA:16853]
